A KEGG organism pathway
Organism: Corynebacterium camporealensis (Prokaryotes > Bacteria > Actinomycetota > Corynebacterium)
The steps and any description are KEGG's general ones. This genome's genes are matched to them by orthology.

## Reaction sequence 1
1) D-Glucose 1-phosphate => dTDP-glucose. dTTP + D-Glucose 1-phosphate <=> Diphosphate + dTDP-glucose (R02328, EC 2.7.7.24). Catalysed by glucose-1-phosphate thymidylyltransferase: rmlA (UL81_01120).
2) dTDP-glucose => dTDP-4-oxo-6-deoxy-D-glucose. dTDP-glucose <=> dTDP-4-oxo-6-deoxy-D-glucose + H2O (R06513, EC 4.2.1.46). Catalysed by dTDP-glucose 4,6-dehydratase: rmlB (UL81_01130).
3) dTDP-4-oxo-6-deoxy-D-glucose <=> dTDP-4-dehydro-beta-L-rhamnose (R06514, EC 5.1.3.13). Catalysed by dTDP-4-dehydrorhamnose 3,5-epimerase/reductase: rmlD (UL81_01125).
4) dTDP-4-dehydro-beta-L-rhamnose => dTDP-L-rhamnose. dTDP-L-rhamnose + NADP+ <=> dTDP-4-dehydro-beta-L-rhamnose + NADPH + H+ (R02777, EC 1.1.1.133). Catalysed by dTDP-4-dehydrorhamnose 3,5-epimerase/reductase: rmlD.

## Further reactions
UDP-glucose => UDP-glucuronate. UDP-glucose + H2O + 2 NAD+ <=> UDP-glucuronate + 2 NADH + 2 H+ (R00286, EC 1.1.1.22). Catalysed by UDPglucose 6-dehydrogenase: UL81_05285, UL81_10545.
UDP-N-acetyl-alpha-D-glucosamine <=> UDP-N-acetyl-D-mannosamine (R00420, EC 5.1.3.14). Catalysed by UDP-N-acetylglucosamine 2-epimerase (non-hydrolysing): epsC (UL81_08395).
D-Mannose 1-phosphate <=> GDP-mannose. GTP + D-Mannose 1-phosphate <=> Diphosphate + GDP-mannose (R00885, EC 2.7.7.13). Catalysed by mannose-1-phosphate guanylyltransferase: UL81_03055.
D-Glucose 1-phosphate <=> UDP-glucose. UTP + D-Glucose 1-phosphate <=> Diphosphate + UDP-glucose (R00289, EC 2.7.7.9). Catalysed by UTP--glucose-1-phosphate uridylyltransferase: UL81_03830.
N-Acetyl-alpha-D-glucosamine 1-phosphate => UDP-N-acetyl-alpha-D-glucosamine. UTP + N-Acetyl-alpha-D-glucosamine 1-phosphate <=> Diphosphate + UDP-N-acetyl-alpha-D-glucosamine (R00416, EC 2.7.7.23). Catalysed by bifunctional UDP-N-acetylglucosamine pyrophosphorylase / glucosamine-1-phosphate N-acetyltransferase: glmU (UL81_04140).

This pathway is O-Antigen nucleotide sugar biosynthesis - Corynebacterium camporealensis.
KEGG pathway ccj00541
Class: Metabolism > Glycan biosynthesis and metabolism

## Modules complete in this genome
dTDP-L-Rha biosynthesis, Glc-1P => dTDP-L-Rha (M00793)
